D-alanine biosynthesis in Lutibacter flavus

Class: Amino-acid biosynthesis. Proteins placed by automatic annotation (unreviewed entries).

Sub-pathway: D-alanine from L-alanine
Step 1 of 1: alanine racemase (EC 5.1.1.1). Genes: SAMN04488111_1661 (A0A238X978), SAMN04488111_3202 (A0A238ZAJ8)
  L-alanine = D-alanine [RHEA:20249]
